Clusters of the STRING functional association network
Organism: Cynara cardunculus var. scolymus

Mostly uncharacterized, incl. Protein heading date repressor 1, and Response to copper ion: Ccrd_023973, Ccrd_024886, Ccrd_001448, Ccrd_001174, Ccrd_023698, Ccrd_023559, Ccrd_016052, Ccrd_015719, Ccrd_014061, Ccrd_026183, Ccrd_006559, Ccrd_006082
Mixed, incl. Response to copper ion, and DESIGUAL/Modifying wall lignin-1/2: Ccrd_023973, Ccrd_024886, Ccrd_001448, Ccrd_016052, Ccrd_015719, Ccrd_014061, Ccrd_026183
Mixed, incl. HSP90, C-terminal domain, and TPR repeat-containing thioredoxin TTL1-4: Ccrd_024403, Ccrd_004972, Ccrd_003103, Ccrd_019545, Ccrd_011438
Mixed, incl. Protein heading date repressor 1, and Abscission: Ccrd_001174, Ccrd_023698, Ccrd_023559, Ccrd_006559, Ccrd_006082
Mostly uncharacterized, incl. Molecular chaperone regulator BAG, and Arbuscular mycorrhizal association: Ccrd_024126, Ccrd_026904, Ccrd_007346, Ccrd_022681, Ccrd_010948, Ccrd_010015, Ccrd_007929, Ccrd_007501, Ccrd_017505, Ccrd_014454, Ccrd_005220
Mixed, incl. Arbuscular mycorrhizal association, and GRAS domain family: Ccrd_024126, Ccrd_026904, Ccrd_022681, Ccrd_010948, Ccrd_005220
Mostly uncharacterized, incl. KIX domain, and GAGA binding protein-like family: Ccrd_024361, Ccrd_006504, Ccrd_000392, Ccrd_022982, Ccrd_020232, Ccrd_017779, Ccrd_014339, Ccrd_011250, Ccrd_009713, Ccrd_025839, Ccrd_000404
Mixed, incl. KIX domain, and GAGA binding protein-like family: Ccrd_006504, Ccrd_000392, Ccrd_022982, Ccrd_020232, Ccrd_025839, Ccrd_000404
Mixed, incl. DRM complex, and Auxin response factor domain: Ccrd_024361, Ccrd_017779, Ccrd_014339, Ccrd_011250, Ccrd_009713
Mixed, incl. Protein MIZU-KUSSEI 1-like, plant, and Protein of unknown function DUF868, plant: Ccrd_024676, Ccrd_007852, Ccrd_007283, Ccrd_002963, Ccrd_022903, Ccrd_018987, Ccrd_018118, Ccrd_016244, Ccrd_015557, Ccrd_001911, Ccrd_012335, Ccrd_009427, Ccrd_001912, Ccrd_001914, Ccrd_019421, Ccrd_014398
Mixed, incl. Protein of unknown function DUF3537, and BTB/POZ domain-containing protein: Ccrd_007283, Ccrd_018118, Ccrd_009427, Ccrd_001912, Ccrd_001914, Ccrd_019421, Ccrd_014398
Mixed, incl. Cortical endoplasmic reticulum, and Asymmetric cell division: Ccrd_007852, Ccrd_002963, Ccrd_018987, Ccrd_015557, Ccrd_001911, Ccrd_012335
Mixed, incl. Small auxin-up RNA, and Protein MIZU-KUSSEI 1-like, plant: Ccrd_026402, Ccrd_006054, Ccrd_004012, Ccrd_003711, Ccrd_002641, Ccrd_001942, Ccrd_001477, Ccrd_001341, Ccrd_023853, Ccrd_021092, Ccrd_021018, Ccrd_020152, Ccrd_019262, Ccrd_018985, Ccrd_018808, Ccrd_018018, Ccrd_012840, Ccrd_011225, Ccrd_009546, Ccrd_008677, Ccrd_008205, Ccrd_005479, Ccrd_003394, Ccrd_001150, Ccrd_023420, Ccrd_022541, Ccrd_017567, Ccrd_017568, Ccrd_017561, Ccrd_009557, Ccrd_024064, Ccrd_007922, Ccrd_021409, Ccrd_015015, Ccrd_009385
Mixed, incl. Positive regulation of cell wall organization or biogenesis, and Protein of unknown function DUF868, plant: Ccrd_006054, Ccrd_003711, Ccrd_001942, Ccrd_001477, Ccrd_001341, Ccrd_023853, Ccrd_021018, Ccrd_019262, Ccrd_018985, Ccrd_018808, Ccrd_018018, Ccrd_012840, Ccrd_011225, Ccrd_008205, Ccrd_003394, Ccrd_001150, Ccrd_017568, Ccrd_009557, Ccrd_007922, Ccrd_009385
Mixed, incl. Protein of unknown function DUF868, plant, and Positive regulation of cell wall organization or biogenesis: Ccrd_006054, Ccrd_001942, Ccrd_023853, Ccrd_021018, Ccrd_019262, Ccrd_018985, Ccrd_018018, Ccrd_012840, Ccrd_011225, Ccrd_008205, Ccrd_003394, Ccrd_001150, Ccrd_017568, Ccrd_009557, Ccrd_007922
Mixed, incl. GAGA binding protein-like family, and Protein of unknown function (DUF1677): Ccrd_023853, Ccrd_021018, Ccrd_011225, Ccrd_008205, Ccrd_007922
Mixed, incl. Src homology 3 domains, and TPR repeat-containing thioredoxin TTL1-4: Ccrd_024629, Ccrd_006458, Ccrd_001057, Ccrd_023134, Ccrd_004882
Mixed, incl. Positive regulation of cell wall organization or biogenesis, and Ubiquitin family: Ccrd_006054, Ccrd_019262, Ccrd_012840, Ccrd_001150, Ccrd_009557
Mixed, incl. Protein MIZU-KUSSEI 1-like, plant, and Alpha-Amylase Inhibitors (AAI), Lipid Transfer (LT) and Seed Storage (SS) Protein: Ccrd_026402, Ccrd_004012, Ccrd_002641, Ccrd_021092, Ccrd_020152, Ccrd_009546, Ccrd_008677, Ccrd_005479, Ccrd_023420, Ccrd_022541, Ccrd_017567, Ccrd_017561, Ccrd_024064, Ccrd_021409, Ccrd_015015
Mixed, incl. Protein of unknown function DUF3511, and Protein MIZU-KUSSEI 1-like, plant: Ccrd_004012, Ccrd_002641, Ccrd_020152, Ccrd_009546, Ccrd_005479, Ccrd_023420, Ccrd_022541, Ccrd_017567, Ccrd_024064, Ccrd_021409
Mixed, incl. Protein of unknown function DUF3511, and Protein MIZU-KUSSEI 1-like, plant: Ccrd_004012, Ccrd_020152, Ccrd_023420, Ccrd_024064, Ccrd_021409
Mixed, incl. Cytokinin-induced F-Box protein AT3G44326-like, and Protein MIZU-KUSSEI 1-like, plant: Ccrd_026402, Ccrd_021092, Ccrd_008677, Ccrd_017561, Ccrd_015015
Mostly uncharacterized, incl. Bap31/Bap29 transmembrane region, and Ubiquitin family: Ccrd_026501, Ccrd_026270, Ccrd_005382, Ccrd_005124, Ccrd_004841, Ccrd_004011, Ccrd_000964, Ccrd_017099, Ccrd_015168, Ccrd_012420, Ccrd_012019
Mixed, incl. Protein SOSEKI, and Early nodulin-like protein domain: Ccrd_026501, Ccrd_026270, Ccrd_005382, Ccrd_005124, Ccrd_017099, Ccrd_015168
Mostly uncharacterized, incl. Protein CELLULOSE SYNTHASE INTERACTIVE 1/2/3, and Protein BRANCHLESS TRICHOME-like: Ccrd_023972, Ccrd_025890, Ccrd_024299, Ccrd_007567, Ccrd_005513, Ccrd_005223, Ccrd_001445, Ccrd_001267, Ccrd_001284, Ccrd_023263, Ccrd_022823, Ccrd_022628, Ccrd_013675, Ccrd_008201, Ccrd_001229, Ccrd_016288
Mixed, incl. Domain of unknown function DUF569, and DESIGUAL/Modifying wall lignin-1/2: Ccrd_023972, Ccrd_005223, Ccrd_001267, Ccrd_013675, Ccrd_016288
Mixed, incl. Endoplasmic reticulum chaperone complex, and Nucleotide exchange factor Fes1: Ccrd_024415, Ccrd_024414, Ccrd_008026, Ccrd_004962, Ccrd_002091, Ccrd_014142, Ccrd_009023
Mixed, incl. Stress-induced protein Di19, C-terminal, and Armadillo/beta-catenin-like repeat: Ccrd_005513, Ccrd_001445, Ccrd_001284, Ccrd_023263, Ccrd_022823
Mixed, incl. Receptor, ligand binding region, and Protein of unknown function, DUF547: Ccrd_025935, Ccrd_007856, Ccrd_005123, Ccrd_005061, Ccrd_003526, Ccrd_003564, Ccrd_002660, Ccrd_002364, Ccrd_000858, Ccrd_020036, Ccrd_019341, Ccrd_017272, Ccrd_016761, Ccrd_012505, Ccrd_011931, Ccrd_011775, Ccrd_011326, Ccrd_009092, Ccrd_026839, Ccrd_026814, Ccrd_002893, Ccrd_002013, Ccrd_011996, Ccrd_010802, Ccrd_010539, Ccrd_023999, Ccrd_003487, Ccrd_021481, Ccrd_018403, Ccrd_015709, Ccrd_012200, Ccrd_010037
Mixed, incl. Protein of unknown function, DUF547, and F-box protein EID1-like: Ccrd_007856, Ccrd_005123, Ccrd_003526, Ccrd_003564, Ccrd_002660, Ccrd_002364, Ccrd_000858, Ccrd_020036, Ccrd_017272, Ccrd_016761, Ccrd_012505, Ccrd_011931, Ccrd_011775, Ccrd_011326, Ccrd_009092, Ccrd_026839, Ccrd_026814, Ccrd_002013, Ccrd_011996, Ccrd_010802, Ccrd_010539, Ccrd_023999, Ccrd_003487, Ccrd_015709
Mixed, incl. F-box protein EID1-like, and Protein of unknown function, DUF547: Ccrd_007856, Ccrd_005123, Ccrd_003526, Ccrd_002364, Ccrd_017272, Ccrd_011931, Ccrd_011326, Ccrd_009092, Ccrd_026814, Ccrd_002013, Ccrd_011996, Ccrd_010802, Ccrd_003487, Ccrd_015709
Mixed, incl. Root cap, and Early nodulin-like protein domain: Ccrd_007856, Ccrd_002364, Ccrd_017272, Ccrd_011931, Ccrd_010802, Ccrd_015709
Mixed, incl. F-box protein EID1-like, and Uncharacterized membrane protein At3g27390-like: Ccrd_005123, Ccrd_003526, Ccrd_009092, Ccrd_026814, Ccrd_002013, Ccrd_011996, Ccrd_003487
Mixed, incl. BTB/POZ domain-containing protein, and Glycosyl hydrolases family 28: Ccrd_003564, Ccrd_002660, Ccrd_016761, Ccrd_012505, Ccrd_011775, Ccrd_023999
Mostly uncharacterized, incl. NAC domain, and Casparian strip membrane protein/CASP-like protein: Ccrd_024166, Ccrd_024106, Ccrd_026405, Ccrd_026593, Ccrd_026591, Ccrd_024725, Ccrd_008412, Ccrd_008442, Ccrd_007423, Ccrd_005704, Ccrd_005558, Ccrd_003666, Ccrd_003296, Ccrd_001950, Ccrd_001196, Ccrd_001035, Ccrd_023666, Ccrd_022643, Ccrd_020016, Ccrd_019535, Ccrd_018995, Ccrd_018939, Ccrd_018165, Ccrd_017777, Ccrd_017578, Ccrd_015948, Ccrd_015861, Ccrd_013612, Ccrd_012800, Ccrd_011467, Ccrd_010766, Ccrd_009636, Ccrd_007069, Ccrd_003552, Ccrd_002108, Ccrd_021682, Ccrd_021174, Ccrd_018078, Ccrd_017423, Ccrd_014595, Ccrd_012485, Ccrd_007333, Ccrd_002642, Ccrd_001343, Ccrd_020854, Ccrd_015473
Mostly uncharacterized, incl. NAC domain, and Protein WVD2-like 5/6: Ccrd_024166, Ccrd_026405, Ccrd_024725, Ccrd_008412, Ccrd_008442, Ccrd_007423, Ccrd_005704, Ccrd_003296, Ccrd_001196, Ccrd_023666, Ccrd_022643, Ccrd_020016, Ccrd_019535, Ccrd_018939, Ccrd_017777, Ccrd_017578, Ccrd_015948, Ccrd_013612, Ccrd_012800, Ccrd_011467, Ccrd_010766, Ccrd_007069, Ccrd_003552, Ccrd_002108, Ccrd_021682, Ccrd_021174, Ccrd_017423, Ccrd_014595, Ccrd_012485, Ccrd_007333, Ccrd_002642, Ccrd_020854
Mixed, incl. NAC domain, and Protein WVD2-like 5/6: Ccrd_024166, Ccrd_026405, Ccrd_008442, Ccrd_007423, Ccrd_003296, Ccrd_001196, Ccrd_022643, Ccrd_020016, Ccrd_018939, Ccrd_017777, Ccrd_015948, Ccrd_013612, Ccrd_012800, Ccrd_011467, Ccrd_010766, Ccrd_007069, Ccrd_003552, Ccrd_021682, Ccrd_021174, Ccrd_017423, Ccrd_014595, Ccrd_012485, Ccrd_007333, Ccrd_002642
Mostly uncharacterized, incl. GPI-anchored protein LORELEI-like, and Protein of unknown function DUF3511: Ccrd_024166, Ccrd_026405, Ccrd_008442, Ccrd_003296, Ccrd_017777, Ccrd_015948, Ccrd_012800, Ccrd_003552, Ccrd_021682, Ccrd_021174, Ccrd_017423, Ccrd_014595
Mixed, incl. Protein of unknown function DUF3511, and Basic helix-loop-helix leucine zipper transcription factor: Ccrd_024166, Ccrd_015948, Ccrd_012800, Ccrd_021682, Ccrd_014595
Mixed, incl. Protein WVD2-like 5/6, and F-box protein AUF1-like: Ccrd_007423, Ccrd_022643, Ccrd_018939, Ccrd_013612, Ccrd_012485, Ccrd_007333, Ccrd_002642
